Tetracycline biosynthesis - Streptomyces fodineus
KEGG pathway spun00253
Organism: Streptomyces fodineus (Prokaryotes > Bacteria > Actinomycetota > Streptomyces)
Genes are placed on KEGG's reference pathway by orthology. The organism may not use every step.
Class: Metabolism > Metabolism of terpenoids and polyketides

Reactions:
- Malonyl-CoA + Malonamoyl-[acyl-carrier protein] => 18-Carbamoyl-3,5,7,9,11,13,15,17-octaoxooctadecanoyl-[acp]. Malonamoyl-[acyl-carrier protein] + 8 Malonyl-CoA <=> 18-Carbamoyl-3,5,7,9,11,13,15,17-octaoxooctadecanoyl-[acp] + 8 CO2 + 8 CoA (R11516, EC 2.3.1.260). Catalysed by minimal PKS ketosynthase (KS/KS alpha): BFF78_19350; minimal PKS chain-length factor (CLF/KS beta): BFF78_19355; minimal PKS acyl carrier protein: BFF78_19345.
- 18-Carbamoyl-3,5,7,9,11,13,15,17-octaoxooctadecanoyl-[acp] => C-9 Reduced nonaketamide. 18-Carbamoyl-3,5,7,9,11,13,15,17-octaoxooctadecanoyl-[acp] + NADPH + H+ <=> C-9 Reduced nonaketamide + NADP+ (R06642, EC 1.1.1.-). Catalysed by ketoreductase: BFF78_19360.

Modules complete in this genome:
- Type II polyketide backbone biosynthesis, acyl-CoA + malonyl-CoA => polyketide (M00778)
